Organism: Brachypodium distachyon
Source: MapMan bin assignment (PLAZA 5.0)

CDP-diacylglycerol synthase (3):
- LOC100836536 (phosphatidate cytidylyltransferase 1)
- LOC100822030 (phosphatidate cytidylyltransferase 1)
- LOC100838812 (phosphatidate cytidylyltransferase 4, chloroplastic)

Phosphatidylglycerophosphate synthase (1):
LOC100841265

Phosphatidylglycerophosphate phosphatase (1):
LOC100833668

Phosphatidylglycerophosphate phosphatase (3):
- LOC100831141 (putative dual specificity protein phosphatase DSP8)
- LOC100822733 (putative dual specificity protein phosphatase DSP8)
- LOC100821503 (putative dual specificity protein phosphatase DSP8)

MapMan bin: Lipid metabolism > glycerolipid biosynthesis > phosphatidylglycerol
Identifier: 5.2.7
Parent bin: Lipid metabolism > glycerolipid biosynthesis
Child terms with annotated genes: Lipid metabolism > glycerolipid biosynthesis > phosphatidylglycerol > CDP-diacylglycerol synthase (3); Lipid metabolism > glycerolipid biosynthesis > phosphatidylglycerol > phosphatidylglycerophosphate synthase (PGPS) (1); Lipid metabolism > glycerolipid biosynthesis > phosphatidylglycerol > phosphatidylglycerophosphate phosphatase (PGPP) (1); Lipid metabolism > glycerolipid biosynthesis > phosphatidylglycerol > phosphatidylglycerophosphate phosphatase (PTPMT) (3)
